L-serine biosynthesis in Cellulomonas algicola

Class: Amino-acid biosynthesis. Proteins placed by automatic annotation (unreviewed entries).

Sub-pathway: L-serine from 3-phospho-D-glycerate
Step 1 of 3: phosphoglycerate dehydrogenase (EC 1.1.1.95); 2-oxoglutarate reductase (EC 1.1.1.399). Genes: serA (CTKZ_12400, A0A401UYC2)
  (2R)-3-phosphoglycerate + NAD(+) = 3-phosphooxypyruvate + NADH + H(+) [RHEA:12641]
  (R)-2-hydroxyglutarate + NAD(+) = 2-oxoglutarate + NADH + H(+) [RHEA:49612]
Step 2 of 3: phosphoserine transaminase (EC 2.6.1.52). Genes: serC (CTKZ_34290, A0A401V4N8)
  O-phospho-L-serine + 2-oxoglutarate = 3-phosphooxypyruvate + L-glutamate [RHEA:14329]
  4-(phosphooxy)-L-threonine + 2-oxoglutarate = (R)-3-hydroxy-2-oxo-4-phosphooxybutanoate + L-glutamate [RHEA:16573]
Step 3 of 3: phosphoserine phosphatase (EC 3.1.3.3). Genes: CTKZ_26550 (A0A401V2H9)
  O-phospho-D-serine + H2O = D-serine + phosphate [RHEA:24873]
  O-phospho-L-serine + H2O = L-serine + phosphate [RHEA:21208]
